# Psychromonas sp. KJ10-10

Carbohydrate-active enzymes of this genome, by CAZy family (locus or protein name [GenBank protein]).
Taxonomy ID: 3391823
Lineage: cellular organisms; Bacteria; Pseudomonadati; Pseudomonadota; Gammaproteobacteria; Alteromonadales; Psychromonadaceae; Psychromonas; unclassified Psychromonas
Glycoside Hydrolases (GH) in 44 proteins; GlycosylTransferases (GT) in 43 proteins; Polysaccharide Lyases (PL) in 10 proteins; Carbohydrate Esterases (CE) in 3 proteins; Carbohydrate-Binding Modules (CBM) in 18 proteins

GH3
  ACLKMH_21380 (fragment) [XNT35253.1]
  ACLKMH_21375 (fragment) [XNT37827.1]
  ACLKMH_24070 (fragment) [XNT35649.1]
  ACLKMH_24075 (fragment) [XNT35650.1]
GH13
  ACLKMH_21555 [XNT35283.1]
  ACLKMH_03985 [XNT36345.1]
  ACLKMH_21565 [XNT35285.1]
  ACLKMH_21480 (fragment) [XNT35269.1]
  ACLKMH_21465 (fragment) [XNT35266.1]
  ACLKMH_16885 (fragment) [XNT34561.1]
GH13+CBM69
  ACLKMH_21475 (fragment) [XNT35268.1]
GH16
  ACLKMH_24045 [XNT35644.1]
  ACLKMH_23995 (fragment) [XNT37857.1]
GH17
  ACLKMH_24015 [XNT35638.1]
GH18
  ACLKMH_14200 [XNT34127.1]
GH19
  ACLKMH_13080 (fragment) [XNT33950.1]
GH23
  ACLKMH_00530 (MltF) [XNT35805.1]
  ACLKMH_22215 [XNT35378.1]
  ACLKMH_00200 (fragment) [XNT35763.1]
  ACLKMH_05935 [XNT36625.1]
GH30
  ACLKMH_24005 (fragment) [XNT35636.1]
  ACLKMH_24010 (fragment) [XNT35637.1]
GH31
  ACLKMH_10335 (fragment) [XNT37704.1]
  ACLKMH_10325 (fragment) [XNT37283.1]
GH32
  ACLKMH_12470 [XNT37728.1]
GH38
  ACLKMH_18935 (fragment) [XNT34886.1]
  ACLKMH_18940 (fragment) [XNT34887.1]
GH73
  ACLKMH_19070 [XNT34910.1]
  ACLKMH_13370 (fragment) [XNT33995.1]
  ACLKMH_07790 (FlgJ) [XNT36898.1]
GH77
  ACLKMH_16905 (fragment) [XNT34562.1]
  ACLKMH_16900 (MalQ) (fragment) [XNT37778.1]
GH88
  ACLKMH_14055 [XNT34103.1]
GH94
  ACLKMH_05015 [XNT36494.1]
GH116
  ACLKMH_05025 (fragment) [XNT36496.1]
  ACLKMH_05035 (fragment) [XNT36497.1]
GH149
  ACLKMH_24100 [XNT35654.1]
GH154
  ACLKMH_14080 [XNT34108.1]
GHnc
  ACLKMH_04645 [XNT36433.1]
GT2
  ACLKMH_09355 (fragment) [XNT37125.1]
  ACLKMH_09350 (fragment) [XNT37124.1]
  ACLKMH_23690 (fragment) [XNT35590.1]
  ACLKMH_09645 (fragment) [XNT37167.1]
  ACLKMH_23675 [XNT35587.1]
  ACLKMH_09640 (fragment) [XNT37166.1]
GT2+GT2
  ACLKMH_09430 [XNT37140.1]
GT4
  ACLKMH_00305 (fragment) [XNT35773.1]
  ACLKMH_09375 (fragment) [XNT37129.1]
  ACLKMH_09665 [XNT37171.1]
  ACLKMH_14435 (fragment) [XNT34167.1]
  ACLKMH_00310 [XNT35774.1]
  ACLKMH_23635 (fragment) [XNT35580.1]
  ACLKMH_09385 (fragment) [XNT37131.1]
  ACLKMH_23640 (fragment) [XNT35581.1]
  ACLKMH_09700 [XNT37178.1]
  ACLKMH_09345 [XNT37123.1]
  ACLKMH_00330 (fragment) [XNT35778.1]
  ACLKMH_09650 [XNT37168.1]
  ACLKMH_00300 (fragment) [XNT35772.1]
  ACLKMH_01800 [XNT36026.1]
  ACLKMH_14445 (fragment) [XNT37746.1]
  ACLKMH_09690 (fragment) [XNT37176.1]
GT4+GT4
  ACLKMH_09695 (fragment) [XNT37177.1]
  ACLKMH_09380 (fragment) [XNT37130.1]
  ACLKMH_00335 (fragment) [XNT35779.1]
GT5
  ACLKMH_06070 (fragment) [XNT36649.1]
  ACLKMH_00720 (GlgA) [XNT35836.1]
GT9
  ACLKMH_23650 (WaaF) [XNT35582.1]
  ACLKMH_23685 [XNT35589.1]
  ACLKMH_23700 (fragment) [XNT35592.1]
GT30
  ACLKMH_23665 (fragment) [XNT35585.1]
  ACLKMH_23670 (fragment) [XNT35586.1]
GT51
  ACLKMH_19725 (fragment) [XNT35014.1]
  ACLKMH_19730 (fragment) [XNT35015.1]
  ACLKMH_23790 (MrcB) [XNT35606.1]
GT81
  ACLKMH_18820 [XNT34868.1]
GT119
  ACLKMH_11370 (FtsW) [XNT37444.1]
  ACLKMH_11285 (RodA) [XNT37432.1]
GT121
  ACLKMH_23660 (fragment) [XNT35584.1]
GTnc
  ACLKMH_06750 [XNT36760.1]
  ACLKMH_14480 [XNT34175.1]
  ACLKMH_19300 [XNT34947.1]
PL7
  ACLKMH_23345 (fragment) [XNT37851.1]
  ACLKMH_23350 (fragment) [XNT35538.1]
  ACLKMH_23580 (fragment) [XNT37855.1]
PL15
  ACLKMH_00970 (fragment) [XNT35880.1]
  ACLKMH_15125 (fragment) [XNT34275.1]
PL17
  ACLKMH_05075 [XNT36501.1]
  ACLKMH_10415 (fragment) [XNT37299.1]
  ACLKMH_10420 (fragment) [XNT37300.1]
  ACLKMH_05070 [XNT36500.1]
CE4
  ACLKMH_09765 (PuuE) [XNT37186.1]
CE9
  ACLKMH_01000 (NagA) (fragment) [XNT35884.1]
  ACLKMH_01005 (fragment) [XNT35885.1]
CBM4+GH9
  ACLKMH_04970 (fragment) [XNT36485.1]
CBM32
  ACLKMH_23360 [XNT35540.1]
CBM32+PL7
  ACLKMH_23355 [XNT35539.1]
CBM34
  ACLKMH_21535 (fragment) [XNT35280.1]
CBM34+GH13
  ACLKMH_21540 (fragment) [XNT37828.1]
CBM41+CBM48+GH13
  ACLKMH_21470 (fragment) [XNT35267.1]
CBM48
  ACLKMH_23445 [XNT35554.1]
CBM48+GH13
  ACLKMH_20935 (GlgX) [XNT35186.1]
  ACLKMH_16890 (fragment) [XNT37777.1]
CBM50
  ACLKMH_03360 [XNT36246.1]
CBM50+CBM50
  ACLKMH_22595 (fragment) [XNT35430.1]
  ACLKMH_22600 [XNT35431.1]
CBM50+CBM50+CBM50
  ACLKMH_00190 [XNT35761.1]
CBM50+CBM50+CBM50+CBM50+CBM50
  ACLKMH_22605 (fragment) [XNT35432.1]
CBM102
  ACLKMH_24030 [XNT35641.1]
  ACLKMH_24025 (fragment) [XNT35640.1]